Cholesterol biosynthesis in Pangasianodon hypophthalmus

Class: Steroid biosynthesis. Proteins placed by automatic annotation (unreviewed entries).

Member: Delta(14)-sterol reductase (EC 1.3.1.70). Genes: PHYPO_G00091330 (A0A5N5LAA8)
  4,4-dimethyl-5alpha-cholesta-8,24-dien-3beta-ol + NADP(+) = 4,4-dimethyl-5alpha-cholesta-8,14,24-trien-3beta-ol + NADPH + H(+) [RHEA:18561]
  4,4-dimethyl-8,14-cholestadien-3beta-ol + NADPH + H(+) = 4,4-dimethyl-5alpha-cholest-8-en-3beta-ol + NADP(+) [RHEA:46812]
  5alpha-cholest-8,14-dien-3beta-ol + NADPH + H(+) = 5alpha-cholest-8-en-3beta-ol + NADP(+) [RHEA:46456]
Member: 7-dehydrocholesterol reductase (EC 1.3.1.21). Genes: PHYPO_G00021800 (A0A5N5MV23)
  cholesterol + NADP(+) = 7-dehydrocholesterol + NADPH + H(+) [RHEA:23984]
  7-dehydrodesmosterol + NADPH + H(+) = desmosterol + NADP(+) [RHEA:46740]
Member: Delta(14)-sterol reductase (EC 1.3.1.70). Genes: PHYPO_G00075970 (A0A5N5LKC9)
  5alpha-cholest-8,14-dien-3beta-ol + NADPH + H(+) = 5alpha-cholest-8-en-3beta-ol + NADP(+) [RHEA:46456]
  4,4-dimethyl-5alpha-cholesta-8,24-dien-3beta-ol + NADP(+) = 4,4-dimethyl-5alpha-cholesta-8,14,24-trien-3beta-ol + NADPH + H(+) [RHEA:18561]
  4,4-dimethyl-8,14-cholestadien-3beta-ol + NADPH + H(+) = 4,4-dimethyl-5alpha-cholest-8-en-3beta-ol + NADP(+) [RHEA:46812]
